# Sesquiterpenoid and triterpenoid biosynthesis - Pendulispora rubella
KEGG pathway prue00909
Organism: Pendulispora rubella (Prokaryotes > Bacteria > Myxococcota > Pendulispora)
Projected from a reference pathway through KEGG orthologs, so not all of it need apply to this organism.
Class: Metabolism > Metabolism of terpenoids and polyketides

[Reactions]
  Squalene <=> Diploptene (R07322, EC 5.4.99.17). Catalysed by squalene-hopene/tetraprenyl-beta-curcumene cyclase: shc (LVJ94_17720), LVJ94_29320.
  Squalene => Diplopterol. Squalene + H2O <=> Diplopterol (R07323, EC 4.2.1.129). Catalysed by squalene-hopene/tetraprenyl-beta-curcumene cyclase: shc, LVJ94_29320.
  trans,trans-Farnesyl diphosphate => (1E,4S,5E,7R)-Germacra-1(10),5-dien-11-ol. trans,trans-Farnesyl diphosphate + H2O <=> (1E,4S,5E,7R)-Germacra-1(10),5-dien-11-ol + Diphosphate (R07647, EC 4.2.3.22). Catalysed by germacradienol/geosmin synthase: LVJ94_19910.
  (1E,4S,5E,7R)-Germacra-1(10),5-dien-11-ol => Geosmin. (1E,4S,5E,7R)-Germacra-1(10),5-dien-11-ol + H2O <=> Geosmin + Acetone (R09487, EC 4.1.99.16). Catalysed by germacradienol/geosmin synthase: LVJ94_19910.
  trans,trans-Farnesyl diphosphate => (-)-Germacrene D. trans,trans-Farnesyl diphosphate <=> (-)-Germacrene D + Diphosphate (R07648, EC 4.2.3.75). Catalysed by germacradienol/geosmin synthase: LVJ94_19910.
  trans,trans-Farnesyl diphosphate => 5-epi-alpha-Selinene. trans,trans-Farnesyl diphosphate <=> 5-epi-alpha-Selinene + Diphosphate (R09890, EC 4.2.3.90). Catalysed by 5-epi-alpha-selinene synthase: LVJ94_26295.
